Organism: Prunus persica
Source: PpersicaCyc enzyme list, placed on PMN pathways by enzyme name (computationally predicted pathway/genome database)

Reactions in order:
1. ADP [in] + phosphate [in] + 4 H+ [out] <=> ATP [in] + H2O [in] + 3 H+ [in] (EC 7.1.2.2; location: inner membrane (sensu Gram-negative Bacteria))
   enzyme: ATP synthase, encoded by Prupe.3G167500, Prupe.4G010800, Prupe.2G328400, Prupe.1G320700, Prupe.6G005500, Prupe.5G113300, Prupe.5G006500, Prupe.5G228300, Prupe.6G237200, Prupe.5G204800, Prupe.6G296700, Prupe.1G552300, Prupe.3G038600, Prupe.4G225100, Prupe.3G169600, Prupe.8G048900, Prupe.4G214800, Prupe.3G022700, Prupe.4G020800

Genes (19): Prupe.3G167500, Prupe.4G010800, Prupe.2G328400, Prupe.1G320700, Prupe.6G005500, Prupe.5G113300, Prupe.5G006500, Prupe.5G228300, Prupe.6G237200, Prupe.5G204800, Prupe.6G296700, Prupe.1G552300, Prupe.3G038600, Prupe.4G225100, Prupe.3G169600, Prupe.8G048900, Prupe.4G214800, Prupe.3G022700, Prupe.4G020800

The pathway described above is: ATP biosynthesis

Identifier: PWY-7980
Pathway class: Generation of Precursor Metabolites and Energy
Linked pathways: ATP -> adenosine deoxyribonucleotides de novo biosynthesis II; ADP -> adenosine ribonucleotides de novo biosynthesis
Evidence in the reference record: experimental
